One subsystem of EMBL GEMs Flavobacterium ummariense DS 12, a genome-scale metabolic model of Flavobacterium ummariense DS 12: 9 reactions and 13 genes.
The model file names no subsystems; reactions are grouped by the subsystem or pathway that their identifiers have in BiGG, VMH, KEGG or MetaCyc, so a group may be only a fragment of its pathway.

1. Alanyl aminopeptidase (cys-gly), EC 3.4.13.18
   Cys-Gly + H2O -> L-Cysteine + Glycine  (cytosol)
   Genes: WP_091519828.1 or WP_091522382.1 or WP_091523314.1 or WP_091526477.1 or WP_091526572.1

2. Cysteine Desulfhydrase, EC 4.4.1.8
   L-Cysteine + H2O -> Hydrogen sulfide + Ammonium + Pyruvate  (cytosol)
   Genes: WP_091518673.1 or WP_091520223.1

3. Cysteine desulfurase
   L-Cysteine -> L-Alanine + Sulfur  (cytosol)
   Genes: WP_091519828.1

4. Sulfate adenyltransferase, EC 2.7.7.4
   ATP + GTP + H2O + Sulfate -> Adenosine 5'-phosphosulfate + GDP + Phosphate + Diphosphate  (cytosol)
   Genes: WP_091522711.1

5. Adenylyl-sulfate kinase, EC 2.7.1.25
   Adenosine 5'-phosphosulfate + ATP -> ADP + H+ + 3'-Phosphoadenylyl sulfate  (cytosol)
   Genes: WP_091521204.1

6. Phosphoadenylyl-sulfate reductase (thioredoxin), EC 1.8.4.8
   3'-Phosphoadenylyl sulfate + Reduced thioredoxin -> 2 H+ + Adenosine 3',5'-bisphosphate + Sulfite + Oxidized thioredoxin  (cytosol)
   Genes: WP_091517547.1 or WP_091523211.1

7. 3',5'-bisphosphate nucleotidase, EC 3.1.3.7
   H2O + Adenosine 3',5'-bisphosphate -> AMP + Phosphate  (cytosol)
   Genes: WP_091524134.1

8. Sulfite reductase  NADPH2, EC 1.8.1.2
   5 H+ + 3 NADPH + Sulfite -> 3 H2O + Hydrogen sulfide + 3 NADP+  (cytosol)

9. Serine O-acetyltransferase, EC 2.3.1.30
   Acetyl-CoA + L-Serine <-> O-Acetyl-L-serine + CoA  (cytosol)
   Genes: WP_091518362.1

Subsystem: Cysteine Metabolism